Protein modification > targeting peptide maturation > mitochondrion > IMP inner mitochondrial membrane signal peptidase heterodimer > component IMP2
Daucus carota, MapMan bin assignment (PLAZA 5.0)

Identifier: 18.11.2.1.2
Parent bin: Protein modification > targeting peptide maturation > mitochondrion > IMP inner mitochondrial membrane signal peptidase heterodimer

Genes assigned to this bin (2):
- DCAR_015088
- DCAR_011314
